Organism: Rhizobium giardinii. Proteins placed by automatic annotation (unreviewed entries).

Member: phosphatidylglycerol--prolipoprotein diacylglyceryl transferase (EC 2.5.1.145). Genes: lgt (GGD55_000904, A0A7W8U7M9)
  L-cysteinyl-[prolipoprotein] + a 1,2-diacyl-sn-glycero-3-phospho-(1'-sn-glycerol) = an S-1,2-diacyl-sn-glyceryl-L-cysteinyl-[prolipoprotein] + sn-glycerol 1-phosphate + H(+) [RHEA:56712]

Pathway: lipoprotein biosynthesis (diacylglyceryl transfer) (protein modification) in Rhizobium giardinii.
